Organism: Oryza sativa ssp. japonica
Source: MapMan bin assignment (PLAZA 5.0)

Genes assigned to this bin (1):
- LOC4332917 (CST complex subunit STN1)

MapMan bin: Cell cycle organisation > DNA replication > telomere replication > telomere integrity maintenance complex > component STN1
Identifier: 13.2.5.2.1
Parent bin: Cell cycle organisation > DNA replication > telomere replication > telomere integrity maintenance complex
